Primary bile acid biosynthesis in Legionella sainthelensi
Subsystem of 28087.13 (emmamglass/ProbioticsAndWomensHealth), a genome-scale metabolic model of Legionella sainthelensi. It holds 4 reactions and 1 gene.
The model file names no subsystems; reactions are grouped by the subsystem or pathway that their identifiers have in BiGG, VMH, KEGG or MetaCyc, so a group may be only a fragment of its pathway.
Gene identifiers with a prefix, such as lss:NCTC12082_00361, appear to be sequence matches in KEGG and can belong to other species.

- Glycochenodeoxycholate + H2O <-> Chenodiol + Glycine in the cytosol. Glycochenodeoxycholate amidohydrolase (EC 3.5.1.24), encoded by lss:NCTC12082_00361.
- Glycocholate + H2O <-> Cholate + Glycine in the cytosol. Glycocholate amidohydrolase (EC 3.5.1.24), encoded by lss:NCTC12082_00361.
- Taurocholate + H2O <-> Taurine + Cholate in the cytosol. Taurocholate amidohydrolase (EC 3.5.1.24), encoded by lss:NCTC12082_00361.
- Taurochenodeoxycholate + H2O <-> Taurine + Chenodiol in the cytosol. chenodeoxycholoyltaurine amidohydrolase (EC 3.5.1.24, 3.5.1.74), encoded by lss:NCTC12082_00361.